Dopamine biosynthesis in Phyllostomus discolor

Class: Catecholamine biosynthesis. Proteins placed by automatic annotation (unreviewed entries).

Sub-pathway: dopamine from L-tyrosine
Step 1 of 2: tyrosine 3-monooxygenase (EC 1.14.16.2). Genes: TH (A0A6J2LZH5)
  (6R)-L-erythro-5,6,7,8-tetrahydrobiopterin + L-tyrosine + O2 = (4aS,6R)-4a-hydroxy-L-erythro-5,6,7,8-tetrahydrobiopterin + L-dopa [RHEA:18201]
